# Carbapenem biosynthesis - Streptomyces secundicynarae
KEGG pathway ssec00332
Organism: Streptomyces secundicynarae (Prokaryotes > Bacteria > Actinomycetota > Streptomyces)
Genes are placed on KEGG's reference pathway by orthology. The organism may not use every step.
Only part of this genome's gene assignments is listed here.
Class: Metabolism > Biosynthesis of other secondary metabolites

Reactions
* L-Glutamate => L-Glutamyl 5-phosphate. ATP + L-Glutamate <=> ADP + L-Glutamyl 5-phosphate (R00239, EC 2.7.2.11). Catalysed by glutamate 5-kinase: proB (ABZO29_28950).
